A KEGG organism pathway
Organism: Flagellimonas marinaquae (Prokaryotes > Bacteria > Bacteroidota > Flagellimonas)
Projected from a reference pathway through KEGG orthologs, so not all of it need apply to this organism.

Genes
mutS (LDL77_12120): DNA mismatch repair protein MutS [K03555]
LDL77_18560: DNA mismatch repair protein MutS [K07456]
mutL (LDL77_02930): DNA mismatch repair endonuclease MutL [K03572]
LDL77_18765: UvrD-helicase domain-containing protein [K03657; EC 5.6.2.4]
recJ (LDL77_08040): single-stranded-DNA-specific exonuclease RecJ [K07462; EC 3.1.-.-]
ssb (LDL77_01965): single-stranded DNA-binding protein [K03111]
ssb (LDL77_02185): single-stranded DNA-binding protein [K03111]
ssb (LDL77_03665): single-stranded DNA-binding protein [K03111]
ssb (LDL77_04370): single-stranded DNA-binding protein [K03111]
ssb (LDL77_07280): single-stranded DNA-binding protein [K03111]
ssb (LDL77_10495): single-stranded DNA-binding protein [K03111]
LDL77_14965: single-stranded DNA-binding protein [K03111]
LDL77_15625: single-stranded DNA-binding protein [K03111]
dnaE (LDL77_02045): DNA polymerase III subunit alpha [K02337; EC 2.7.7.7]
dnaE (LDL77_11120): DNA polymerase III subunit alpha [K02337; EC 2.7.7.7]
dnaE (LDL77_11160): DNA polymerase III subunit alpha [K02337; EC 2.7.7.7]
dnaN (LDL77_03610): DNA polymerase III subunit beta [K02338; EC 2.7.7.7]
LDL77_14610: DNA polymerase III subunit gamma/tau [K02343; EC 2.7.7.7]
holA (LDL77_18735): DNA polymerase III subunit delta [K02340; EC 2.7.7.7]
LDL77_09005: DNA polymerase III subunit delta' [K02341; EC 2.7.7.7]
LDL77_03560: 3'-5' exonuclease [K02342; EC 2.7.7.7]
LDL77_04790: GIY-YIG nuclease family protein [K02342; EC 2.7.7.7]
LDL77_13640: 3'-5' exonuclease [K02342; EC 2.7.7.7]
LDL77_19675: GIY-YIG nuclease family protein [K02342; EC 2.7.7.7]
ligA (LDL77_19775): NAD-dependent DNA ligase LigA [K01972; EC 6.5.1.2]

Name of this pathway: Mismatch repair - Flagellimonas marinaquae
KEGG pathway maqi03430
Class: Genetic Information Processing > Replication and repair

DNA mismatch repair (MMR) is a highly conserved biological pathway that plays a key role in maintaining genomic stability. MMR corrects DNA mismatches generated during DNA replication, thereby preventing mutations from becoming permanent in dividing cells. MMR also suppresses homologous recombination and was recently shown to play a role in DNA damage signaling. Defects in MMR are associated with genome-wide instability, predisposition to certain types of cancer including HNPCC, resistance to certain chemotherapeutic agents, and abnormalities in meiosis and sterility in mammalian systems. The Escherichia coli MMR pathway has been extensively studied and is well characterized. In E. coli, the mismatch-activated MutS-MutL-ATP complex licenses MutH to incise the nearest unmethylated GATC sequence. UvrD and an exonuclease generate a gap. This gap is filled by pol III and DNA ligase. The GATC sites are then methylated by Dam. Several human MMR proteins have been identified based on their homology to E. coli MMR proteins. These include human homologs of MutS and MutL. Although E. coli MutS and MutL proteins are homodimers, human MutS and MutL homologs are heterodimers. The role of hemimethylated dGATC sites as a signal for strand discrimination is not conserved from E. coli to human. Human MMR is presumed to be nick-directed in vivo, and is thought to discriminate daughter and template strands using a strand-specific nick.
